Organism: Tripterygium wilfordii
Source: MapMan bin assignment (PLAZA 5.0)

Phosphomannose isomerase (2):
TWI77G0977, TWI74G1455

Phosphomannomutase (4):
TWI14G1008 TWI59G0409 TWI59G0439 TWI59G0950

GDP-D-mannose pyrophosphorylase (3):
TWI15G1081, TWI38G0414, TWI74G0364

GDP-D-mannose-epimerase (2):
TWI12G0973, TWI56G0760

Phosphorylase (4):
TWI38G0739, TWI74G0421, TWI39G0342, TWI38G1300

Phosphatase (3):
TWI38G0089, TWI63G1637, TWI63G1766

Dehydrogenase (1):
TWI23G1245

Dehydrogenase (1):
TWI77G0538

MapMan bin: Redox homeostasis > ascorbate-based redox regulation > ascorbate metabolism > L-galactose biosynthesis pathway
Identifier: 10.5.6.1
Parent bin: Redox homeostasis > ascorbate-based redox regulation > ascorbate metabolism
Child terms with annotated genes: Redox homeostasis > ascorbate-based redox regulation > ascorbate metabolism > L-galactose biosynthesis pathway > phosphomannose isomerase (PMI) (2); Redox homeostasis > ascorbate-based redox regulation > ascorbate metabolism > L-galactose biosynthesis pathway > phosphomannomutase (PMM) (4); Redox homeostasis > ascorbate-based redox regulation > ascorbate metabolism > L-galactose biosynthesis pathway > GDP-D-mannose pyrophosphorylase (VTC1) (3); Redox homeostasis > ascorbate-based redox regulation > ascorbate metabolism > L-galactose biosynthesis pathway > GDP-D-mannose-epimerase (GME) (2); Redox homeostasis > ascorbate-based redox regulation > ascorbate metabolism > L-galactose biosynthesis pathway > GDP-L-galactose phosphorylase (VTC2/5) (4); Redox homeostasis > ascorbate-based redox regulation > ascorbate metabolism > L-galactose biosynthesis pathway > L-galactose-1-phosphate phosphatase (VTC4) (3); Redox homeostasis > ascorbate-based redox regulation > ascorbate metabolism > L-galactose biosynthesis pathway > L-galactose dehydrogenase (GalDH) (1); Redox homeostasis > ascorbate-based redox regulation > ascorbate metabolism > L-galactose biosynthesis pathway > L-galactono-1,4-lactone dehydrogenase (GLDH) (1)
